AMP biosynthesis via de novo pathway in Cohnella lupini

Class: Purine metabolism. Proteins placed by automatic annotation (unreviewed entries).

Sub-pathway: AMP from IMP
Step 1 of 2: adenylosuccinate synthase (EC 6.3.4.4). Genes: purA (DFP95_12410, A0A3D9HYA6)
  IMP + L-aspartate + GTP = N(6)-(1,2-dicarboxyethyl)-AMP + GDP + phosphate + 2 H(+) [RHEA:15753]
Step 2 of 2: adenylosuccinate lyase (EC 4.3.2.2). Genes: DFP95_10471 (A0A3D9IMZ2)
  (2S)-2-[5-amino-1-(5-phospho-beta-D-ribosyl)imidazole-4-carboxamido]succinate = 5-amino-1-(5-phospho-beta-D-ribosyl)imidazole-4-carboxamide + fumarate [RHEA:23920]
  N(6)-(1,2-dicarboxyethyl)-AMP = fumarate + AMP [RHEA:16853]
